Coenzyme A biosynthesis in Luteimonas viscosa

Class: Cofactor biosynthesis. Proteins placed by automatic annotation (unreviewed entries).

Sub-pathway: CoA from (R)-pantothenate
Step 1 of 5: pantothenate kinase (EC 2.7.1.33). Genes: coaX (FZO89_12785, A0A5D4XSW4)
  (R)-pantothenate + ATP = (R)-4'-phosphopantothenate + ADP + H(+) [RHEA:16373]
Step 4 of 5: pantetheine-phosphate adenylyltransferase (EC 2.7.7.3). Genes: coaD (FZO89_13955, A0A5D4XRS2)
  (R)-4'-phosphopantetheine + ATP + H(+) = 3'-dephospho-CoA + diphosphate [RHEA:19801]
Step 5 of 5: dephospho-CoA kinase (EC 2.7.1.24). Genes: coaE (FZO89_17360, A0A5D4XGF4)
  3'-dephospho-CoA + ATP = ADP + CoA + H(+) [RHEA:18245]
